A KEGG organism pathway
Organism: Roseomonas fluvialis (Prokaryotes > Bacteria > Alphaproteobacteria > Roseomonas)
Projected from a reference pathway through KEGG orthologs, so not all of it need apply to this organism.
Only part of this genome's gene assignments is listed here.

[Reactions]
  Propenoyl-CoA <=> 3-Hydroxypropionyl-CoA. 3-Hydroxypropionyl-CoA <=> Propenoyl-CoA + H2O (R03045, EC 4.2.1.17). Catalysed by enoyl-CoA hydratase: Rmf_52660.
  3-Oxopropanoate <=> beta-Alanine. L-Alanine + 3-Oxopropanoate <=> Pyruvate + beta-Alanine (R00907, EC 2.6.1.18). Catalysed by beta-alanine--pyruvate transaminase: Rmf_05220.
  beta-Alanine <=> 3-Oxopropanoate. beta-Alanine + 2-Oxoglutarate <=> 3-Oxopropanoate + L-Glutamate (R00908, EC 2.6.1.55). Catalysed by taurine---2-oxoglutarate transaminase: Rmf_16650.
  beta-Alanine => Pantothenate. ATP + (R)-Pantoate + beta-Alanine <=> AMP + Diphosphate + Pantothenate (R02473, EC 6.3.2.1). Catalysed by pantoate--beta-alanine ligase: panC (Rmf_09890).
  Malonyl-CoA => Acetyl-CoA. Malonyl-CoA <=> Acetyl-CoA + CO2 (R00233, EC 4.1.1.9). Catalysed by malonyl-CoA decarboxylase: Rmf_23850.
  5,6-Dihydrouracil <=> 3-Ureidopropionate. 5,6-Dihydrouracil + H2O <=> 3-Ureidopropionate (R02269, EC 3.5.2.2). Catalysed by dihydropyrimidinase: Rmf_33050.
  3-Ureidopropionate <=> beta-Alanine. 3-Ureidopropionate + H2O <=> beta-Alanine + CO2 + Ammonia (R00905, EC 3.5.1.6). Catalysed by beta-ureidopropionase / N-carbamoyl-L-amino-acid hydrolase: Rmf_08640, Rmf_17490, Rmf_28560.
  3-Aminopropanal => beta-Alanine. 3-Aminopropanal + NAD+ + H2O <=> beta-Alanine + NADH + H+ (R00904, EC 1.2.1.3). Catalysed by aldehyde dehydrogenase (NAD+): Rmf_19180, Rmf_21020.
  4-Aminobutyraldehyde => 4-Aminobutanoate. 4-Aminobutyraldehyde + NAD+ + H2O <=> 4-Aminobutanoate + NADH + H+ (R02549, EC 1.2.1.3). Catalysed by aldehyde dehydrogenase (NAD+): Rmf_19180, Rmf_21020.

Name of this pathway: beta-Alanine metabolism - Roseomonas fluvialis
KEGG pathway rfl00410
Class: Metabolism > Metabolism of other amino acids
